MapMan bin: Protein biosynthesis > ribosome biogenesis > small ribosomal subunit (SSU) > SSU proteome > component RPS20
Species: Zostera marina
Database: MapMan bin assignment (PLAZA 5.0)
Identifier: 17.1.3.1.22
Parent bin: Protein biosynthesis > ribosome biogenesis > small ribosomal subunit (SSU) > SSU proteome

Genes assigned to this bin (2):
- Zosma01g35680
- Zosma03g23740
